L-proline biosynthesis in Pseudoxanthomonas taiwanensis J19

Class: Amino-acid biosynthesis. Proteins placed by automatic annotation (unreviewed entries).

Sub-pathway: L-glutamate 5-semialdehyde from L-glutamate
Step 2 of 2: glutamate-5-semialdehyde dehydrogenase (EC 1.2.1.41). Genes: proA (L613_004800000030, A0A562D8Q3)
  L-glutamate 5-semialdehyde + phosphate + NADP(+) = L-glutamyl 5-phosphate + NADPH + H(+) [RHEA:19541]
